Riboflavin biosynthesis in Janthinobacterium agaricidamnosum

Class: Cofactor biosynthesis. Proteins placed by automatic annotation (unreviewed entries).

Sub-pathway: 2-hydroxy-3-oxobutyl phosphate from D-ribulose 5-phosphate
Step 1 of 1: 3,4-dihydroxy-2-butanone-4-phosphate synthase (EC 4.1.99.12). Genes: ribB (D9M09_06270, A0A3G2E620), ribB (D9M09_17595, A0A3G2EBS4)
  D-ribulose 5-phosphate = (2S)-2-hydroxy-3-oxobutyl phosphate + formate + H(+) [RHEA:18457]

Sub-pathway: 5-amino-6-(D-ribitylamino)uracil from GTP
Step 1 of 4: GTP cyclohydrolase II (EC 3.5.4.25). Genes: ribA (D9M09_18110, A0A3G2EEN2)
  GTP + 4 H2O = 2,5-diamino-6-hydroxy-4-(5-phosphoribosylamino)-pyrimidine + formate + 2 phosphate + 3 H(+) [RHEA:23704]
Step 2 of 4: diaminohydroxyphosphoribosylaminopyrimidine deaminase (EC 3.5.4.26); 5-amino-6-(5-phosphoribosylamino)uracil reductase (EC 1.1.1.193). Genes: ribD (D9M09_06250, A0A3G2E569)
  2,5-diamino-6-hydroxy-4-(5-phosphoribosylamino)-pyrimidine + H2O + H(+) = 5-amino-6-(5-phospho-D-ribosylamino)uracil + NH4(+) [RHEA:21868]
  5-amino-6-(5-phospho-D-ribitylamino)uracil + NADP(+) = 5-amino-6-(5-phospho-D-ribosylamino)uracil + NADPH + H(+) [RHEA:17845]

Sub-pathway: riboflavin from 2-hydroxy-3-oxobutyl phosphate and 5-amino-6-(D-ribitylamino)uracil
Step 1 of 2: 6,7-dimethyl-8-ribityllumazine synthase (EC 2.5.1.78). Genes: ribH (D9M09_06275, A0A3G2EGP0)
  (2S)-2-hydroxy-3-oxobutyl phosphate + 5-amino-6-(D-ribitylamino)uracil = 6,7-dimethyl-8-(1-D-ribityl)lumazine + phosphate + 2 H2O + H(+) [RHEA:26152]
